One subsystem of KBase model GCF_001011155.1, a genome-scale metabolic model of Hoeflea sp. IMCC20628: 47 reactions and 78 genes.
The model file names no subsystems; reactions are grouped by the subsystem or pathway that their identifiers have in BiGG, VMH, KEGG or MetaCyc, so a group may be only a fragment of its pathway.

reaction | equation | compartment | EC | gene rule | PMID
Transport of dicarboxylates, extracellular | H+ [extracellular space] + Fumarate [extracellular space] <-> H+ [cytosol] + Fumarate [cytosol] | several | 2.A.56.-.- | IMCC20628_RS07485 and IMCC20628_RS09980 and IMCC20628_RS22070 and IMCC20628_RS15960 and IMCC20628_RS14475 and IMCC20628_RS18945 and IMCC20628_RS16375 and IMCC20628_RS02600 and IMCC20628_RS01455 and IMCC20628_RS03530 and IMCC20628_RS04850 and IMCC20628_RS00975 and IMCC20628_RS04765 and IMCC20628_RS10650 | -
Transport of succinate, extracellular | Succinate [extracellular space] + H+ [extracellular space] <-> Succinate [cytosol] + H+ [cytosol] | several | 2.A.56.-.- | IMCC20628_RS07485 and IMCC20628_RS22070 and IMCC20628_RS15960 and IMCC20628_RS14475 and IMCC20628_RS18945 and IMCC20628_RS16375 and IMCC20628_RS02600 and IMCC20628_RS01455 and IMCC20628_RS03530 and IMCC20628_RS04850 and IMCC20628_RS09980 and IMCC20628_RS00975 and IMCC20628_RS04765 and IMCC20628_RS10650 | -
Lead (Pb+2) ABC transporter | H2O [cytosol] + ATP [cytosol] + Pb [cytosol] -> ADP [cytosol] + Phosphate [cytosol] + H+ [cytosol] + Pb [extracellular space] | several | - | IMCC20628_RS22845 and IMCC20628_RS23860 and IMCC20628_RS04480 and IMCC20628_RS23745 and IMCC20628_RS21940 and IMCC20628_RS23850 | -
oligopeptide-transporting ATPase | H2O [cytosol] + ATP [cytosol] + L-alanylglycine [extracellular space] -> ADP [cytosol] + Phosphate [cytosol] + H+ [cytosol] + L-alanylglycine [cytosol] | several | 3.6.3.23, 3.A.1.5.- | (IMCC20628_RS14655 and IMCC20628_RS06860 and IMCC20628_RS15665 and IMCC20628_RS08955) or (IMCC20628_RS20105 and IMCC20628_RS14670) or IMCC20628_RS14650 or (IMCC20628_RS15680 and IMCC20628_RS00240 and IMCC20628_RS18345) or IMCC20628_RS06840 | -
Dipeptide transport via ABC system (ala-thr) | H2O [cytosol] + ATP [cytosol] + ala-L-Thr-L [extracellular space] -> ADP [cytosol] + Phosphate [cytosol] + H+ [cytosol] + ala-L-Thr-L [cytosol] | several | 3.A.1.5.- | (IMCC20628_RS08955 and IMCC20628_RS06860 and IMCC20628_RS15665 and IMCC20628_RS14655) or (IMCC20628_RS20105 and IMCC20628_RS14670) or IMCC20628_RS14650 or (IMCC20628_RS15680 and IMCC20628_RS00240 and IMCC20628_RS18345) or IMCC20628_RS06840 | -
phosphate ABC transporter permease protein | PPi [cytosol] + H+ [cytosol] -> PPi [extracellular space] + H+ [extracellular space] | several | - | IMCC20628_RS04415 | -
Dipeptide transport via ABC system (ala-glu) | H2O [cytosol] + ATP [cytosol] + ala-L-glu-L [extracellular space] -> ADP [cytosol] + Phosphate [cytosol] + H+ [cytosol] + ala-L-glu-L [cytosol] | several | 3.A.1.5.- | (IMCC20628_RS08955 and IMCC20628_RS06860 and IMCC20628_RS15665 and IMCC20628_RS14655) or (IMCC20628_RS20105 and IMCC20628_RS14670) or IMCC20628_RS14650 or (IMCC20628_RS15680 and IMCC20628_RS00240 and IMCC20628_RS18345) or IMCC20628_RS06840 | -
oligopeptide-transporting ATPase | H2O [cytosol] + ATP [cytosol] + Cys-Gly [extracellular space] -> ADP [cytosol] + Phosphate [cytosol] + H+ [cytosol] + Cys-Gly [cytosol] | several | 3.6.3.23, 3.A.1.5.- | (IMCC20628_RS08955 and IMCC20628_RS06860 and IMCC20628_RS15665 and IMCC20628_RS14655) or (IMCC20628_RS20105 and IMCC20628_RS14670) or IMCC20628_RS14650 or (IMCC20628_RS15680 and IMCC20628_RS00240 and IMCC20628_RS18345) or IMCC20628_RS06840 | -
Ammonia transport via diffusion | NH3 [extracellular space] <-> NH3 [cytosol] | several | - | IMCC20628_RS21145 and IMCC20628_RS21155 | -
oligopeptide-transporting ATPase | H2O [cytosol] + ATP [cytosol] + Gly-Met [extracellular space] -> ADP [cytosol] + Phosphate [cytosol] + H+ [cytosol] + Gly-Met [cytosol] | several | 3.6.3.23, 3.A.1.5.- | (IMCC20628_RS14655 and IMCC20628_RS06860 and IMCC20628_RS15665 and IMCC20628_RS08955) or (IMCC20628_RS20105 and IMCC20628_RS14670) or IMCC20628_RS14650 or (IMCC20628_RS15680 and IMCC20628_RS00240 and IMCC20628_RS18345) or IMCC20628_RS06840 | -
cytochrome oxidase bo3 (ubiquinol-8: 2.5 protons) | 0.5 O2 [cytosol] + 2.5 H+ [cytosol] + Ubiquinol-8 [cytosol] -> H2O [cytosol] + 2.5 H+ [extracellular space] + Ubiquinone-8 [cytosol] | several | - | (IMCC20628_RS24025 and IMCC20628_RS17480) or (IMCC20628_RS24015 and IMCC20628_RS17490) or (IMCC20628_RS17495 and IMCC20628_RS24010) or (IMCC20628_RS17325 and IMCC20628_RS17320) or IMCC20628_RS21605 or (IMCC20628_RS03370 and IMCC20628_RS03365) or (IMCC20628_RS17310 and IMCC20628_RS17315) | -
oligopeptide-transporting ATPase | H2O [cytosol] + ATP [cytosol] + ala-L-asp-L [extracellular space] -> ADP [cytosol] + Phosphate [cytosol] + H+ [cytosol] + ala-L-asp-L [cytosol] | several | 3.6.3.23, 3.A.1.5.- | (IMCC20628_RS14655 and IMCC20628_RS06860 and IMCC20628_RS15665 and IMCC20628_RS08955) or (IMCC20628_RS20105 and IMCC20628_RS14670) or IMCC20628_RS14650 or (IMCC20628_RS15680 and IMCC20628_RS00240 and IMCC20628_RS18345) or IMCC20628_RS06840 | -
Gly-Phe ABC transporters | H2O [cytosol] + ATP [cytosol] + Gly-Phe [extracellular space] -> ADP [cytosol] + Phosphate [cytosol] + H+ [cytosol] + Gly-Phe [cytosol] | several | 3.A.1.5.- | (IMCC20628_RS08955 and IMCC20628_RS06860 and IMCC20628_RS15665 and IMCC20628_RS14655) or (IMCC20628_RS20105 and IMCC20628_RS14670) or IMCC20628_RS14650 or (IMCC20628_RS15680 and IMCC20628_RS00240 and IMCC20628_RS18345) or IMCC20628_RS06840 | -
L-alanine transport in via proton symport | L-Alanine [extracellular space] + H+ [extracellular space] <-> L-Alanine [cytosol] + H+ [cytosol] | several | - | IMCC20628_RS02650 | -
Gly-Cys ABC transporters | H2O [cytosol] + ATP [cytosol] + Gly-Cys [extracellular space] -> ADP [cytosol] + Phosphate [cytosol] + H+ [cytosol] + Gly-Cys [cytosol] | several | 3.A.1.5.- | (IMCC20628_RS14655 and IMCC20628_RS06860 and IMCC20628_RS15665 and IMCC20628_RS08955) or (IMCC20628_RS20105 and IMCC20628_RS14670) or IMCC20628_RS14650 or (IMCC20628_RS15680 and IMCC20628_RS00240 and IMCC20628_RS18345) or IMCC20628_RS06840 | -
oligopeptide-transporting ATPase | H2O [cytosol] + ATP [cytosol] + Gly-Gln [extracellular space] -> ADP [cytosol] + Phosphate [cytosol] + H+ [cytosol] + Gly-Gln [cytosol] | several | 3.6.3.23, 3.A.1.5.- | (IMCC20628_RS08955 and IMCC20628_RS06860 and IMCC20628_RS15665 and IMCC20628_RS14655) or (IMCC20628_RS20105 and IMCC20628_RS14670) or IMCC20628_RS14650 or (IMCC20628_RS15680 and IMCC20628_RS00240 and IMCC20628_RS18345) or IMCC20628_RS06840 | -
D-alanine transport via proton symport | H+ [extracellular space] + D-Alanine [extracellular space] <-> H+ [cytosol] + D-Alanine [cytosol] | several | 2.A.3.1.- | IMCC20628_RS02650 | -
monosaccharide-transporting ATPase | H2O [cytosol] + ATP [cytosol] + Thyminose [extracellular space] -> ADP [cytosol] + Phosphate [cytosol] + H+ [cytosol] + Thyminose [cytosol] | several | 3.6.3.17 | IMCC20628_RS15545 and IMCC20628_RS02565 and IMCC20628_RS02720 and IMCC20628_RS11155 and IMCC20628_RS11150 and IMCC20628_RS23550 and IMCC20628_RS15635 and IMCC20628_RS15555 and IMCC20628_RS15550 and IMCC20628_RS11165 | -
Inorganic phosphate transporter | Phosphate [cytosol] + H+ [cytosol] -> Phosphate [extracellular space] + H+ [extracellular space] | several | 2.A.20.-.- | IMCC20628_RS04415 | -
ZN2t4 | Zn2+ [cytosol] + H+ [extracellular space] + K+ [extracellular space] <-> Zn2+ [extracellular space] + H+ [cytosol] + K+ [cytosol] | several | - | IMCC20628_RS18685 and IMCC20628_RS07285 | -
Gly-Try ABC transporters | H2O [cytosol] + ATP [cytosol] + Gly-Tyr [extracellular space] -> ADP [cytosol] + Phosphate [cytosol] + H+ [cytosol] + Gly-Tyr [cytosol] | several | 3.A.1.5.- | (IMCC20628_RS08955 and IMCC20628_RS06860 and IMCC20628_RS15665 and IMCC20628_RS14655) or (IMCC20628_RS20105 and IMCC20628_RS14670) or IMCC20628_RS14650 or (IMCC20628_RS15680 and IMCC20628_RS00240 and IMCC20628_RS18345) or IMCC20628_RS06840 | -
Proton sodium antiport | H+ [cytosol] + Na+ [extracellular space] <-> H+ [extracellular space] + Na+ [cytosol] | several | - | (IMCC20628_RS08330 and IMCC20628_RS02040) or (IMCC20628_RS08330 and IMCC20628_RS02040) | -
cobalt transport in/out via permease (no H+) | Co2+ [cytosol] <-> Co2+ [extracellular space] | several | - | IMCC20628_RS12980 | -
chlorideion transport out via diffusion | Cl- [cytosol] <-> Cl- [extracellular space] | several | - | IMCC20628_RS12945 | -
oligopeptide-transporting ATPase | H2O [cytosol] + ATP [cytosol] + Ala-Leu [extracellular space] -> ADP [cytosol] + Phosphate [cytosol] + H+ [cytosol] + Ala-Leu [cytosol] | several | 3.6.3.23, 3.A.1.5.- | (IMCC20628_RS14655 and IMCC20628_RS06860 and IMCC20628_RS15665 and IMCC20628_RS08955) or (IMCC20628_RS20105 and IMCC20628_RS14670) or IMCC20628_RS14650 or (IMCC20628_RS15680 and IMCC20628_RS00240 and IMCC20628_RS18345) or IMCC20628_RS06840 | -
cadminum transport out via antiport | H+ [extracellular space] + K+ [extracellular space] + Cd2+ [cytosol] <-> H+ [cytosol] + K+ [cytosol] + Cd2+ [extracellular space] | several | - | IMCC20628_RS18685 and IMCC20628_RS07285 | -
oligopeptide-transporting ATPase | H2O [cytosol] + ATP [cytosol] + gly-asp-L [extracellular space] -> ADP [cytosol] + Phosphate [cytosol] + H+ [cytosol] + gly-asp-L [cytosol] | several | 3.6.3.23 | (IMCC20628_RS08955 and IMCC20628_RS06860 and IMCC20628_RS15665 and IMCC20628_RS14655) or (IMCC20628_RS20105 and IMCC20628_RS14670) or IMCC20628_RS14650 or (IMCC20628_RS15680 and IMCC20628_RS00240 and IMCC20628_RS18345) or IMCC20628_RS06840 | -
Dipeptide transport via ABC system (gly-pro-L) | H2O [cytosol] + ATP [cytosol] + gly-pro-L [extracellular space] -> ADP [cytosol] + Phosphate [cytosol] + H+ [cytosol] + gly-pro-L [cytosol] | several | 3.A.1.5.- | (IMCC20628_RS08955 and IMCC20628_RS06860 and IMCC20628_RS15665 and IMCC20628_RS14655) or (IMCC20628_RS20105 and IMCC20628_RS14670) or IMCC20628_RS14650 or (IMCC20628_RS15680 and IMCC20628_RS00240 and IMCC20628_RS18345) or IMCC20628_RS06840 | -
sulfate transport in via proton symport | Sulfate [extracellular space] + H+ [extracellular space] <-> Sulfate [cytosol] + H+ [cytosol] | several | 2.A.53.-.- | IMCC20628_RS07455 and IMCC20628_RS06480 | -
cytochrome-c oxidase (H+/e- = 2) | 0.5 O2 [cytosol] + 6 H+ [cytosol] + 2 Cytochrome c2+ [cytosol] <-> H2O [cytosol] + 4 H+ [extracellular space] + 2 Cytochrome c3+ [cytosol] | several | 1.9.3.1 | IMCC20628_RS13785 and IMCC20628_RS13805 and IMCC20628_RS00785 and IMCC20628_RS00780 and IMCC20628_RS13800 and IMCC20628_RS00270 | -
D-ribose transport out via ABC system | H2O [cytosol] + ATP [cytosol] + D-Ribose [cytosol] -> ADP [cytosol] + Phosphate [cytosol] + H+ [cytosol] + D-Ribose [extracellular space] | several | 3.A.1.2.- | IMCC20628_RS15545 and IMCC20628_RS02565 and IMCC20628_RS02720 and IMCC20628_RS11155 and IMCC20628_RS11150 and IMCC20628_RS23550 and IMCC20628_RS15635 and IMCC20628_RS15555 and IMCC20628_RS15550 and IMCC20628_RS11165 | -
Gly-Leu ABC transporters | H2O [cytosol] + ATP [cytosol] + Gly-Leu [extracellular space] -> ADP [cytosol] + Phosphate [cytosol] + H+ [cytosol] + Gly-Leu [cytosol] | several | 3.A.1.5.- | (IMCC20628_RS08955 and IMCC20628_RS06860 and IMCC20628_RS15665 and IMCC20628_RS14655) or (IMCC20628_RS20105 and IMCC20628_RS14670) or IMCC20628_RS14650 or (IMCC20628_RS15680 and IMCC20628_RS00240 and IMCC20628_RS18345) or IMCC20628_RS06840 | -
Biotin ABC transporter | H2O [cytosol] + ATP [cytosol] + BIOT [extracellular space] -> ADP [cytosol] + Phosphate [cytosol] + H+ [cytosol] + BIOT [cytosol] | several | - | IMCC20628_RS13605 | -
ABC-type manganese permease complex | H2O [cytosol] + ATP [cytosol] + Mn2+ [extracellular space] -> ADP [cytosol] + Phosphate [cytosol] + Mn2+ [cytosol] + H+ [cytosol] | several | 3.6.3.35, 3.A.1.15.-, 7.2.2.c | IMCC20628_RS16635 and IMCC20628_RS16645 and IMCC20628_RS16640 and IMCC20628_RS16650 | -
O2 transport via diffusion | O2 [extracellular space] <-> O2 [cytosol] | several | - | - | -
choline transport via proton symport | H+ [extracellular space] + Choline [extracellular space] <-> H+ [cytosol] + Choline [cytosol] | several | - | IMCC20628_RS14140 | -
Dipeptide transport via ABC system (gly-glu) | H2O [cytosol] + ATP [cytosol] + gly-glu-L [extracellular space] -> ADP [cytosol] + Phosphate [cytosol] + H+ [cytosol] + gly-glu-L [cytosol] | several | - | (IMCC20628_RS14655 and IMCC20628_RS06860 and IMCC20628_RS15665 and IMCC20628_RS08955) or (IMCC20628_RS20105 and IMCC20628_RS14670) or IMCC20628_RS14650 or (IMCC20628_RS15680 and IMCC20628_RS00240 and IMCC20628_RS18345) or IMCC20628_RS06840 | -
oligopeptide-transporting ATPase | H2O [cytosol] + ATP [cytosol] + Ala-Gln [extracellular space] -> ADP [cytosol] + Phosphate [cytosol] + H+ [cytosol] + Ala-Gln [cytosol] | several | 3.6.3.23, 3.A.1.5.- | (IMCC20628_RS08955 and IMCC20628_RS06860 and IMCC20628_RS15665 and IMCC20628_RS14655) or (IMCC20628_RS20105 and IMCC20628_RS14670) or IMCC20628_RS14650 or (IMCC20628_RS15680 and IMCC20628_RS00240 and IMCC20628_RS18345) or IMCC20628_RS06840 | -
Dipeptide transport via ABC system (met-ala) | H2O [cytosol] + ATP [cytosol] + met-L-ala-L [extracellular space] -> ADP [cytosol] + Phosphate [cytosol] + H+ [cytosol] + met-L-ala-L [cytosol] | several | 3.A.1.5.- | (IMCC20628_RS14655 and IMCC20628_RS06860 and IMCC20628_RS15665 and IMCC20628_RS08955) or (IMCC20628_RS20105 and IMCC20628_RS14670) or IMCC20628_RS14650 or (IMCC20628_RS15680 and IMCC20628_RS00240 and IMCC20628_RS18345) or IMCC20628_RS06840 | -
Dipeptide transport via ABC system (gly-asn) | H2O [cytosol] + ATP [cytosol] + gly-asn-L [extracellular space] -> ADP [cytosol] + Phosphate [cytosol] + H+ [cytosol] + gly-asn-L [cytosol] | several | 3.A.1.5.- | (IMCC20628_RS08955 and IMCC20628_RS06860 and IMCC20628_RS15665 and IMCC20628_RS14655) or (IMCC20628_RS20105 and IMCC20628_RS14670) or IMCC20628_RS14650 or (IMCC20628_RS15680 and IMCC20628_RS00240 and IMCC20628_RS18345) or IMCC20628_RS06840 | -
oligopeptide-transporting ATPase | H2O [cytosol] + ATP [cytosol] + Ala-His [extracellular space] -> ADP [cytosol] + Phosphate [cytosol] + H+ [cytosol] + Ala-His [cytosol] | several | 3.6.3.23, 3.A.1.5.- | (IMCC20628_RS08955 and IMCC20628_RS06860 and IMCC20628_RS15665 and IMCC20628_RS14655) or (IMCC20628_RS20105 and IMCC20628_RS14670) or IMCC20628_RS14650 or (IMCC20628_RS15680 and IMCC20628_RS00240 and IMCC20628_RS18345) or IMCC20628_RS06840 | -
CO2 transporter via diffusion | CO2 [extracellular space] <-> CO2 [cytosol] | several | - | - | -
transport of 4-hydroxybenzyl alcohol [extraorganism-cytosol](passive) | 4-Hydroxy-benzylalcohol [cytosol] -> 4-Hydroxy-benzylalcohol [extracellular space] | several | - | - | -
Copper transport via ABC system | H2O [cytosol] + ATP [cytosol] + Cu2+ [extracellular space] -> ADP [cytosol] + Phosphate [cytosol] + Cu2+ [cytosol] + H+ [cytosol] | several | - | IMCC20628_RS22845 and IMCC20628_RS23860 and IMCC20628_RS04480 and IMCC20628_RS23745 and IMCC20628_RS21940 and IMCC20628_RS23850 | -
Copper-transporting ATPase | H2O [cytosol] + ATP [cytosol] + Cu2+ [cytosol] -> ADP [cytosol] + Phosphate [cytosol] + Cu2+ [extracellular space] + H+ [cytosol] | several | 3.6.3.-, 3.6.3.4, 3.A.3.-.- | IMCC20628_RS22845 and IMCC20628_RS23860 and IMCC20628_RS04480 and IMCC20628_RS23745 and IMCC20628_RS21940 and IMCC20628_RS23850 | -
Mg2+-importing ATPase | H2O [cytosol] + ATP [cytosol] + Mg [extracellular space] -> ADP [cytosol] + Phosphate [cytosol] + H+ [cytosol] + Mg [cytosol] | several | 3.6.3.2, 7.2.2.m | - | -
magnesium transport in/out via permease (no H+) | Mg [cytosol] <-> Mg [extracellular space] | several | 1.A.35.-.- | IMCC20628_RS12980 | -

Genes: IMCC20628_RS07485, IMCC20628_RS09980, IMCC20628_RS22070, IMCC20628_RS15960, IMCC20628_RS14475, IMCC20628_RS18945, IMCC20628_RS16375, IMCC20628_RS02600, IMCC20628_RS01455, IMCC20628_RS03530, IMCC20628_RS04850, IMCC20628_RS00975, IMCC20628_RS04765, IMCC20628_RS10650, IMCC20628_RS22845, IMCC20628_RS23860, IMCC20628_RS04480, IMCC20628_RS23745, IMCC20628_RS21940, IMCC20628_RS23850, IMCC20628_RS14655, IMCC20628_RS06860, IMCC20628_RS15665, IMCC20628_RS08955, IMCC20628_RS20105, IMCC20628_RS14670, IMCC20628_RS14650, IMCC20628_RS15680, IMCC20628_RS00240, IMCC20628_RS18345, IMCC20628_RS06840, IMCC20628_RS04415, IMCC20628_RS21145, IMCC20628_RS21155, IMCC20628_RS24025, IMCC20628_RS17480, IMCC20628_RS24015, IMCC20628_RS17490, IMCC20628_RS17495, IMCC20628_RS24010, IMCC20628_RS17325, IMCC20628_RS17320, IMCC20628_RS21605, IMCC20628_RS03370, IMCC20628_RS03365, IMCC20628_RS17310, IMCC20628_RS17315, IMCC20628_RS02650, IMCC20628_RS15545, IMCC20628_RS02565, IMCC20628_RS02720, IMCC20628_RS11155, IMCC20628_RS11150, IMCC20628_RS23550, IMCC20628_RS15635, IMCC20628_RS15555, IMCC20628_RS15550, IMCC20628_RS11165, IMCC20628_RS18685, IMCC20628_RS07285, IMCC20628_RS08330, IMCC20628_RS02040, IMCC20628_RS12980, IMCC20628_RS12945, IMCC20628_RS07455, IMCC20628_RS06480, IMCC20628_RS13785, IMCC20628_RS13805, IMCC20628_RS00785, IMCC20628_RS00780, IMCC20628_RS13800, IMCC20628_RS00270, IMCC20628_RS13605, IMCC20628_RS16635, IMCC20628_RS16645, IMCC20628_RS16640, IMCC20628_RS16650, IMCC20628_RS14140

Subsystem: Transport